Lipoprotein biosynthesis (N-acyl transfer) in Acinetobacter bereziniae LMG 1003 = CIP 70.12

Class: Protein modification. Proteins placed by automatic annotation (unreviewed entries).

Member: apolipoprotein N-acyltransferase (EC 2.3.1.269). Genes: lnt (F938_03784, N9EEM4)
  N-terminal S-1,2-diacyl-sn-glyceryl-L-cysteinyl-[lipoprotein] + a glycerophospholipid = N-acyl-S-1,2-diacyl-sn-glyceryl-L-cysteinyl-[lipoprotein] + a 2-acyl-sn-glycero-3-phospholipid + H(+) [RHEA:48228]
